MapMan bin: Cell cycle organisation > germline development > central cell fertilization > regulatory factor (GLAUCE)
Species: Aquilegia oxysepala
Database: MapMan bin assignment (PLAZA 5.0)
Identifier: 13.7.3.1
Parent bin: Cell cycle organisation > germline development > central cell fertilization

Genes assigned to this bin (2):
- Aqoxy2G03030
- Aqoxy2G04108
